UMP biosynthesis via salvage pathway in Cryptococcus wingfieldii CBS 7118

Class: Pyrimidine metabolism. Proteins placed by automatic annotation (unreviewed entries).

Sub-pathway: UMP from uridine
Step 1 of 1: uridine/cytidine kinase (EC 2.7.1.48). Genes: L198_07555 (A0A1E3I9W3)
  uridine + ATP = UMP + ADP + H(+) [RHEA:16825]
  cytidine + ATP = CMP + ADP + H(+) [RHEA:24674]
